RNA biosynthesis > RNA polymerase III-dependent transcription > TFIIIc transcription factor complex > component TFC2/YY1
Malus domestica, MapMan bin assignment (PLAZA 5.0)

Identifier: 15.4.4.2
Parent bin: RNA biosynthesis > RNA polymerase III-dependent transcription > TFIIIc transcription factor complex

Genes assigned to this bin (2):
- MD08G1239600
- MD15G1431100
